Organism: Spinactinospora alkalitolerans. Proteins placed by automatic annotation (unreviewed entries).

Sub-pathway: dUMP from dCTP
Step 1 of 1: dCTP deaminase (dUMP-forming) (EC 3.5.4.30). Genes: dcd (HDA32_005386, A0A852U0B5)
  dCTP + 2 H2O = dUMP + NH4(+) + diphosphate [RHEA:19205]

Sub-pathway: dUMP from dCTP (dUTP route)
Step 2 of 2: dUTP diphosphatase (EC 3.6.1.23). Genes: dut (HDA32_001865, A0A852TTA7)
  dUTP + H2O = dUMP + diphosphate + H(+) [RHEA:10248]

Pathway: dUMP biosynthesis (pyrimidine metabolism) in Spinactinospora alkalitolerans.
